Organism: Lonicera japonica
Source: MapMan bin assignment (PLAZA 5.0)

Permease component TGD1 (1):
Lj2P1154T29

Substrate binding component TGD2 (3):
Lj1A1151T82, Lj1A1151T83, Lj2A342T117

ATPase component TGD3 (1):
Lj7A713G54

MapMan bin: Lipid metabolism > lipid trafficking > endoplasmic reticulum-plastid lipid transfer > TGD lipid importer complex
Identifier: 5.8.2.2
Parent bin: Lipid metabolism > lipid trafficking > endoplasmic reticulum-plastid lipid transfer
Child terms with annotated genes: Lipid metabolism > lipid trafficking > endoplasmic reticulum-plastid lipid transfer > TGD lipid importer complex > permease component TGD1 (1); Lipid metabolism > lipid trafficking > endoplasmic reticulum-plastid lipid transfer > TGD lipid importer complex > substrate binding component TGD2 (3); Lipid metabolism > lipid trafficking > endoplasmic reticulum-plastid lipid transfer > TGD lipid importer complex > ATPase component TGD3 (1)
